Organism: Avicennia marina
Source: MapMan bin assignment (PLAZA 5.0)

Genes assigned to this bin (1):
- MSTRG.2210

MapMan bin: Protein homeostasis > ubiquitin-proteasome system > ubiquitin-fold protein conjugation > SUMO conjugation (sumoylation) > ubiquitin-fold protein (SUMO)
Identifier: 19.2.2.2.1
Parent bin: Protein homeostasis > ubiquitin-proteasome system > ubiquitin-fold protein conjugation > SUMO conjugation (sumoylation)
